Organism: Brachypodium distachyon
Source: MapMan bin assignment (PLAZA 5.0)

Genes assigned to this bin (1):
- LOC100823461 (DNA replication licensing factor MCM3 homolog 2)

MapMan bin: Cell cycle organisation > DNA replication > preinitiation > MCM replicative DNA helicase complex > component MCM3
Identifier: 13.2.1.2.2
Parent bin: Cell cycle organisation > DNA replication > preinitiation > MCM replicative DNA helicase complex
